Arginine and proline metabolism in Dorea longicatena ERR2221186
Subsystem of AGORA2 Dorea longicatena ERR2221186, a genome-scale metabolic model of Dorea longicatena ERR2221186, version 2.01. It holds 15 reactions and 22 genes.

- 5-Aminopentanoate + Lipoate <-> dihydrolipoate + proton + D-proline in the cytosol. 5-Aminopentanoate:lipoate oxidoreductase (cyclizing) (EC 1.4.1.12, 1.21.4.1), encoded by (ERR2221186.contigs.RAST.CDS.1583 or ERR2221186.contigs.RAST.CDS.1584) or (ERR2221186.contigs.RAST.CDS.1637 or ERR2221186.contigs.RAST.CDS.1585 or ERR2221186.contigs.RAST.CDS.1581 or ERR2221186.contigs.RAST.CDS.1586) or (ERR2221186.contigs.RAST.CDS.1585 or ERR2221186.contigs.RAST.CDS.1637 or ERR2221186.contigs.RAST.CDS.1581 or ERR2221186.contigs.RAST.CDS.1586).
- L-proline <-> D-proline in the cytosol. proline racemase (EC 5.1.1.4), encoded by ERR2221186.contigs.RAST.CDS.1579.
- 5-Deoxyadenosine + Water -> 5-deoxyribose + Adenine in the cytosol. 5-deoxyadenosine nuclosidase, no gene assigned.
- N(2)-acetyl-L-ornithine + 2-Oxoglutarate <-> 2-acetamido-5-oxopentanoate + L-glutamate in the cytosol. acetylornithine transaminase (EC 2.6.1.11), encoded by ERR2221186.contigs.RAST.CDS.1233 or ERR2221186.contigs.RAST.CDS.1801.
- N(2)-acetyl-L-ornithine + L-glutamate <-> N-acetyl-L-glutamate(2-) + Ornithine in the cytosol. ornithine transacetylase (EC 2.3.1.35), encoded by ERR2221186.contigs.RAST.CDS.1231.
- N-acetyl-L-glutamate(2-) + ATP -> N-acetyl-L-gamma-glutamyl phosphate(3-) + ADP in the cytosol. acetylglutamate kinase (EC 2.7.2.8), encoded by ERR2221186.contigs.RAST.CDS.1232.
- Ornithine -> Ammonium + L-proline in the cytosol. ornithine cyclodeaminase (EC 4.3.1.12), encoded by ERR2221186.contigs.RAST.CDS.1329.
- Nicotinamide adenine dinucleotide phosphate + L-proline <-> 1-Pyrroline-5-carboxylate + 2 proton + Nicotinamide adenine dinucleotide phosphate - reduced in the cytosol. L-ProlineNADP+ 5-oxidoreductase (EC 1.5.1.2), encoded by ERR2221186.contigs.RAST.CDS.860 or ERR2221186.contigs.RAST.CDS.2736.
- 1-Pyrroline-5-carboxylate + 2 proton + Nicotinamide adenine dinucleotide phosphate - reduced -> Nicotinamide adenine dinucleotide phosphate + L-proline in the cytosol. Pyrroline-5-Carboxylate Reductase (EC 1.5.1.2), no gene assigned.
- Nicotinamide adenine dinucleotide + L-proline -> 1-Pyrroline-5-carboxylate + 2 proton + Nicotinamide adenine dinucleotide - reduced in the cytosol. L-ProlineNAD+ 5-Oxidoreductase (EC 1.5.1.2, 1.5.99.8), encoded by ERR2221186.contigs.RAST.CDS.2736 or ERR2221186.contigs.RAST.CDS.860.
- ATP + Carbon dioxide + Ammonium -> ADP + Carbamoyl phosphate + 2 proton in the cytosol. Carbamate kinase, encoded by ERR2221186.contigs.RAST.CDS.849.
- 2-Oxoglutarate + erythro-4-hydroxy-L-glutamate(1-) -> 4-hydroxy-2-oxoglutarate(2-) + L-glutamate in the cytosol. L-Erythro-4-Hydroxyglutamate:2-Oxoglutarate Aminotransferase (EC 2.6.1.1), encoded by ERR2221186.contigs.RAST.CDS.1252 or ERR2221186.contigs.RAST.CDS.2789 or ERR2221186.contigs.RAST.CDS.383.
- 4-hydroxy-2-oxoglutarate(2-) <-> glyoxylate + Pyruvate in the cytosol. 2-dehydro-3-deoxy-phosphogluconate aldolase (EC 4.1.2.14), encoded by ERR2221186.contigs.RAST.CDS.2666 and ERR2221186.contigs.RAST.CDS.2666.
- trans-4-hydroxy-L-proline -> 1-Pyrroline-5-carboxylate + Water + proton in the cytosol. Hydroxyproline dehydratase, no gene assigned.
- 5-Methylthioadenosine + Water -> 5-Methylthio-D-ribose + Adenine in the cytosol. methylthioadenosine nucleosidase (EC 3.2.2.16), encoded by (ERR2221186.contigs.RAST.CDS.848 or ERR2221186.contigs.RAST.CDS.1832 or ERR2221186.contigs.RAST.CDS.2700) and (ERR2221186.contigs.RAST.CDS.848 or ERR2221186.contigs.RAST.CDS.1832 or ERR2221186.contigs.RAST.CDS.2700).